Serratia fonticola 24-1
=======================

Carbohydrate-active enzymes of this genome, by CAZy family (locus or protein name [GenBank protein]).
Taxonomy ID: 47917
Lineage: cellular organisms; Bacteria; Pseudomonadati; Pseudomonadota; Gammaproteobacteria; Enterobacterales; Yersiniaceae; Serratia
Glycoside Hydrolases (GH) in 54 proteins; GlycosylTransferases (GT) in 39 proteins; Polysaccharide Lyases (PL) in 2 proteins; Carbohydrate Esterases (CE) in 2 proteins; Carbohydrate-Binding Modules (CBM) in 10 proteins

GH1
  ACOKXP_02535 [XQN44408.1]
  ACOKXP_00790 [XQN44099.1]
  ACOKXP_00340 [XQN44013.1]
  ACOKXP_12335 [XQN41841.1]
  ACOKXP_11460 [XQN46036.1]
GH2
  ACOKXP_10330 (EbgA) [XQN45830.1]
  ACOKXP_10350 (fragment) [XQN45834.1]
  ACOKXP_13715 (fragment) [XQN42097.1]
  ACOKXP_13720 (fragment) [XQN42098.1]
  ACOKXP_10345 (fragment) [XQN45833.1]
GH3
  ACOKXP_12090 [XQN41796.1]
  ACOKXP_07620 (BglX) [XQN45328.1]
  ACOKXP_10185 (NagZ) [XQN45801.1]
  ACOKXP_06385 [XQN45105.1]
  ACOKXP_02640 [XQN44429.1]
GH4
  ACOKXP_15520 [XQN42423.1]
  ACOKXP_22310 [XQN43671.1]
GH8
  ACOKXP_07985 [XQN45398.1]
  ACOKXP_00925 (BcsZ) [XQN46140.1]
GH13
  ACOKXP_02645 (TreC) [XQN44430.1]
  ACOKXP_07685 (AmyA) [XQN45341.1]
  ACOKXP_00280 [XQN44001.1]
GH16
  ACOKXP_05280 [XQN44901.1]
GH18
  ACOKXP_13220 [XQN42008.1]
GH20
  ACOKXP_02665 [XQN44434.1]
  ACOKXP_06960 [XQN45207.1]
GH23
  ACOKXP_20490 [XQN43333.1]
  ACOKXP_20215 (MltC) [XQN43285.1]
  ACOKXP_10710 [XQN45901.1]
  ACOKXP_18160 (MltF) [XQN42908.1]
  ACOKXP_03365 (SltY) [XQN46160.1]
GH23+CBM50
  ACOKXP_04950 (MltD) [XQN44842.1]
GH24
  ACOKXP_10815 [XQN45921.1]
  ACOKXP_04810 [XQN44820.1]
GH28
  ACOKXP_02770 [XQN44455.1]
GH31
  ACOKXP_17925 [XQN42863.1]
  ACOKXP_18625 [XQN42993.1]
GH32
  ACOKXP_08035 [XQN45407.1]
GH36
  ACOKXP_00325 [XQN44010.1]
GH38
  ACOKXP_03105 (MngB) [XQN44513.1]
GH73
  ACOKXP_14720 (FlgJ) [XQN42282.1]
GH77
  ACOKXP_22505 (MalQ) [XQN43710.1]
GH102
  ACOKXP_19075 (MltA) [XQN43071.1]
GH103
  ACOKXP_13365 [XQN46285.1]
  ACOKXP_04570 (MltB) [XQN44784.1]
GH123
  ACOKXP_12365 [XQN41847.1]
GH171
  ACOKXP_06375 [XQN45103.1]
GH186
  ACOKXP_09945 [XQN45754.1]
GT2
  ACOKXP_13680 [XQN42091.1]
  ACOKXP_14175 [XQN42180.1]
  ACOKXP_07965 (BcsA) [XQN45394.1]
  ACOKXP_17900 [XQN42858.1]
  ACOKXP_15985 [XQN42504.1]
  ACOKXP_11015 (ArnC) [XQN45955.1]
  ACOKXP_23360 [XQN43859.1]
  ACOKXP_00915 (BcsA) [XQN44120.1]
  ACOKXP_23400 [XQN43867.1]
  ACOKXP_09950 (MdoH) [XQN45755.1]
GT4
  ACOKXP_23350 [XQN43857.1]
  ACOKXP_23380 [XQN43863.1]
  ACOKXP_23385 [XQN43864.1]
GT5
  ACOKXP_22565 (GlgA) [XQN43720.1]
GT9
  ACOKXP_23345 (RfaC) [XQN43856.1]
  ACOKXP_23365 [XQN43860.1]
  ACOKXP_09365 (RfaQ) [XQN45650.1]
  ACOKXP_23390 [XQN43865.1]
  ACOKXP_23375 (RfaQ) [XQN43862.1]
  ACOKXP_23340 (RfaF) [XQN43855.1]
GT19
  ACOKXP_18885 (LpxB) [XQN43037.1]
GT26
  ACOKXP_01035 (WecG) [XQN44143.1]
GT28
  ACOKXP_03770 (MurG) [XQN44635.1]
GT30
  ACOKXP_23395 (WaaA) [XQN43866.1]
GT35
  ACOKXP_13745 [XQN42102.1]
  ACOKXP_22510 (MalP) [XQN43711.1]
  ACOKXP_22560 (GlgP) [XQN43719.1]
GT51
  ACOKXP_18995 (PbpC) [XQN43058.1]
  ACOKXP_22410 (MrcA) [XQN43691.1]
  ACOKXP_19830 (MrcB) [XQN43211.1]
  ACOKXP_20950 (MtgA) [XQN43417.1]
GT56
  ACOKXP_01025 [XQN44141.1]
GT83
  ACOKXP_11030 (ArnT) [XQN45957.1]
GT84+GH189+GH94
  ACOKXP_16260 [XQN42555.1]
GT119
  ACOKXP_03765 (FtsW) [XQN44634.1]
  ACOKXP_06715 (MrdB) [XQN45165.1]
GT120
  ACOKXP_01030 (WzyE) [XQN44142.1]
GT121
  ACOKXP_23355 [XQN43858.1]
  ACOKXP_09360 [XQN45649.1]
PL9
  ACOKXP_16475 [XQN42597.1]
PL22
  ACOKXP_16485 [XQN42599.1]
CE9
  ACOKXP_06875 (NagA) [XQN45190.1]
CE11
  ACOKXP_03800 (LpxC) [XQN44641.1]
CBM34+GH13
  ACOKXP_05655 (MalZ) [XQN44972.1]
CBM41+CBM48+GH13
  ACOKXP_16100 (PulA) [XQN42526.1]
CBM48+GH13
  ACOKXP_22575 (GlgX) [XQN43722.1]
  ACOKXP_22580 (GlgB) [XQN43723.1]
CBM50
  ACOKXP_04270 (NlpD) [XQN44727.1]
  ACOKXP_14340 (LysM) [XQN42213.1]
  ACOKXP_13515 (MepM) [XQN42063.1]
CBM50+CBM50
  ACOKXP_02015 (AmiB) [XQN44311.1]